beta-Lactam resistance - Paenibacillus lentus
KEGG pathway plen01501
Organism: Paenibacillus lentus (Prokaryotes > Bacteria > Bacilli > Paenibacillus)
The steps and any description are KEGG's general ones. This genome's genes are matched to them by orthology.
Class: Human Diseases > Drug resistance: antimicrobial

The beta-lactam antibiotics are the most widely used group of antibiotics, which exert their effect by interfering with the structural crosslinking of peptidoglycans in bacterial cell walls. Over the past decades, a rapid increase in the number of beta-lactam-resistant clinical isolates is observed. Bacterial resistance to beta-lactam antibiotics can be achieved by any of the following strategies: producing inactivating enzymes called beta-lactamases, altering the beta-lactam targets of penicillin-binding proteins (PBPs), reducing transport of beta-lactams into the periplasmic space via changes in porins, and using the mechanisms for exclusion of beta-lactams by way of efflux pumps. Resistance may result from intrinsic properties of organisms, through gene mutations, and through plasmid- and transposon-specified genes.

[Interactions and regulation (reference wiring, genes placed by orthology)]
  Key: -> activation, -| inhibition, => induced expression, =| repressed expression, --- binding, -+- dissociation, ..> indirect effect, -/- lost interaction, ... state change.
  beta-Lactam antibiotics -| EIM92_13035 [pbp1b]; EIM92_15315 [pbp2A]; EIM92_04880 [acrA]; EIM92_23010 [abcA]
  beta-Lactam antibiotics -> EIM92_12505 [oppA] group (EIM92_12505 [oppA], EIM92_12510 [oppB], EIM92_12515 [oppC], EIM92_12520 [oppD], EIM92_12525 [oppF]) (indirect effect)
  beta-Lactam antibiotics -> EIM92_02170 [blaR1]
  EIM92_02170 [blaR1] -| EIM92_02175 [blaI]
  EIM92_12505 [oppA] group -> EIM92_13460 [nagZ]/EIM92_21270 [nagZ] (indirect effect)
  EIM92_13460 [nagZ]/EIM92_21270 [nagZ] -| EIM92_02175 [blaI] (indirect effect)

[Genes]
  EIM92_13460: beta-N-acetylhexosaminidase [K01207; EC 3.2.1.52]
  EIM92_21270: beta-N-acetylhexosaminidase [K01207; EC 3.2.1.52]
  EIM92_12505: peptide ABC transporter substrate-binding protein [K15580]
  EIM92_12510: ABC transporter permease [K15581]
  EIM92_12515: ABC transporter permease [K15582]
  EIM92_12520: ABC transporter ATP-binding protein [K15583]
  EIM92_12525: ATP-binding cassette domain-containing protein [K10823]
  EIM92_02170: M56 family metallopeptidase [K02172]
  EIM92_02175: BlaI/MecI/CopY family transcriptional regulator [K02171]
  EIM92_04880: efflux RND transporter periplasmic adaptor subunit [K03585]
  EIM92_23010: ABC transporter ATP-binding protein [K18104; EC 7.6.2.2]
  EIM92_13035: carboxypeptidase [K03693]
  EIM92_15315: PBP1A family penicillin-binding protein [K12555; EC 2.4.99.28, 3.4.16.4]
